A KEGG organism pathway
Organism: Homalodisca vitripennis (glassy-winged sharpshooter) (Eukaryotes > Animals > Insects > other Insecta)
Projected from a reference pathway through KEGG orthologs, so not all of it need apply to this organism.

Reactions:
  L-Cysteine => 3-Sulfino-L-alanine. L-Cysteine + Oxygen <=> 3-Sulfino-L-alanine (R00893, EC 1.13.11.20). Catalysed by cysteine dioxygenase: 124369183.
  L-Cysteate => Taurine. L-Cysteate <=> Taurine + CO2 (R01682, EC 4.1.1.15, 4.1.1.29). Catalysed by glutamate decarboxylase: Gad1 (124369154); sulfinoalanine decarboxylase / aspartate 1-decarboxylase: 124352705, black (124353699).
  Taurine => 5-L-Glutamyl-taurine. (5-L-Glutamyl)-peptide + Taurine <=> Peptide + 5-L-Glutamyl-taurine (R01687, EC 2.3.2.2). Catalysed by gamma-glutamyltranspeptidase / glutathione hydrolase: 124352810; gamma-glutamyltranspeptidase / glutathione hydrolase / leukotriene-C4 hydrolase: 124363018, 124363019, 124363665, 124367297, 124367589, 124367591.
  3-Sulfino-L-alanine => Hypotaurine. 3-Sulfino-L-alanine <=> Hypotaurine + CO2 (R02466, EC 4.1.1.15, 4.1.1.29). Catalysed by glutamate decarboxylase: Gad1; sulfinoalanine decarboxylase / aspartate 1-decarboxylase: 124352705, black.
  Cysteamine => Hypotaurine. Cysteamine + Oxygen <=> Hypotaurine (R02467, EC 1.13.11.19). Catalysed by cysteamine dioxygenase: 124358880.

The pathway described above: Taurine and hypotaurine metabolism - Homalodisca vitripennis (glassy-winged sharpshooter)
KEGG pathway hvi00430
Class: Metabolism > Metabolism of other amino acids
